Organism: Brassica rapa
Source: MapMan bin assignment (PLAZA 5.0)

Genes assigned to this bin (2):
- BraA09t42282Z
- BraA10t42287Z

MapMan bin: Protein modification > glycosylation > N-linked glycosylation > dolichol-phosphate-linked oligosaccharide precursor assembly > alpha-1,6 mannosyltransferase (ALG12)
Identifier: 18.1.1.4.6
Parent bin: Protein modification > glycosylation > N-linked glycosylation > dolichol-phosphate-linked oligosaccharide precursor assembly
